Energy Metabolism in Heliobacterium modesticaldum Ice1 Ice1 ATCC 51547
Subsystem of EMBL GEMs Heliobacterium modesticaldum Ice1 Ice1 ATCC 51547, a genome-scale metabolic model of Heliobacterium modesticaldum Ice1 Ice1 ATCC 51547. It holds 10 reactions and 14 genes.
The model file names no subsystems; reactions are grouped by the subsystem or pathway that their identifiers have in BiGG, VMH, KEGG or MetaCyc, so a group may be only a fragment of its pathway.

reaction | equation | compartment | EC | gene rule | PMID
Menaquinone:FAD oxidoreductase | FADH2 + Menaquinone 8 -> FAD + Menaquinol 8 | cytosol | - | WP_012282198.1 and WP_012283635.1 and WP_012283636.1 | -
Quinon:iron(III) oxidoreductase | 2 Fe3+ [extracellular space] + Ubiquinol [cytosol] -> 2 Fe2+ [extracellular space] + 2 H+ [extracellular space] + Ubiquinone [cytosol] | several | - | - | -
Flavodoxin : nadp reductase | 2 Flavodoxin reduced + H+ + NADH + 2 NADP+ <-> 2 Flavodoxin semi oxidized + NAD+ + 2 NADPH | cytosol | - | - | -
NADH dehydrogenase | 3 H+ [cytosol] + NADH [cytosol] + Ubiquinone [cytosol] -> NAD+ [cytosol] + 2 H+ [extracellular space] + Ubiquinol [cytosol] | several | - | WP_012282818.1 | -
Hydrogenase (menaquinone8: 2 protons) | 2 H+ [cytosol] + H2 [cytosol] + Menaquinone 8 [cytosol] -> Menaquinol 8 [cytosol] + 2 H+ [extracellular space] | several | - | WP_012281725.1 and WP_012281726.1 and WP_012282566.1 | -
Ferredoxin NADH linked hydrogenase | 3 H+ + NADH + Ferredoxin (reduced form 4:2) -> 2 H2 + NAD+ + Ferredoxin (oxidized form 4:2) | cytosol | - | WP_012282074.1 and WP_012282075.1 and WP_012282817.1 | -
Ferredoxin NADPH linked hydrogenase | 2 H2 + NADP+ + Ferredoxin (oxidized form 4:2) <-> 3 H+ + NADPH + Ferredoxin (reduced form 4:2) | cytosol | - | WP_012282074.1 and WP_012282075.1 and WP_012282817.1 | -
NAD:FAD oxidoreductase | FADH2 + 2 NAD+ + Ferredoxin (reduced form 4:2) <-> FAD + 2 NADH + Ferredoxin (oxidized form 4:2) | cytosol | - | WP_012283635.1 and WP_012283636.1 | -
Rubredoxin oxidoreductase | NADH + 2 Rubredoxin oxidized -> H+ + NAD+ + 2 Rubredoxin reduced | cytosol | - | (WP_012281503.1 and WP_012282258.1) or (WP_012282258.1 and WP_012282616.1) | -
Rubredoxin oxygen reductase | 4 H+ + O2 + 4 Rubredoxin reduced -> 2 H2O + 4 Rubredoxin oxidized | cytosol | - | (WP_012281396.1 and WP_012281503.1) or (WP_012281396.1 and WP_012282616.1) | -

Genes: WP_012282198.1, WP_012283635.1, WP_012283636.1, WP_012281725.1, WP_012281726.1, WP_012282566.1, WP_012282074.1, WP_012282075.1, WP_012282817.1, WP_012282818.1, WP_012281503.1, WP_012282258.1, WP_012282616.1, WP_012281396.1